Regulon: Oropetium_20150105_15702 targets
Species: Oropetium thomaeum
Database: PlantRegMap
Method: promoter scan with the factor's binding motif, no further support

Genes with the motif in their promoter (688):
Oropetium_20150105_00025 Oropetium_20150105_00264 Oropetium_20150105_00281 Oropetium_20150105_00354 Oropetium_20150105_00436 Oropetium_20150105_00463 Oropetium_20150105_00481 Oropetium_20150105_00508 Oropetium_20150105_00535 Oropetium_20150105_00606 Oropetium_20150105_00620 Oropetium_20150105_00638 Oropetium_20150105_00646 Oropetium_20150105_00668 Oropetium_20150105_00684 Oropetium_20150105_00706 Oropetium_20150105_00716 Oropetium_20150105_00750 Oropetium_20150105_00770 Oropetium_20150105_00771 Oropetium_20150105_00973 Oropetium_20150105_00974 Oropetium_20150105_00977 Oropetium_20150105_01095 Oropetium_20150105_01124
Oropetium_20150105_01186 Oropetium_20150105_01191 Oropetium_20150105_01223 Oropetium_20150105_01243 Oropetium_20150105_01253 Oropetium_20150105_01304 Oropetium_20150105_01313 Oropetium_20150105_01404 Oropetium_20150105_01428 Oropetium_20150105_01456 Oropetium_20150105_01461 Oropetium_20150105_01507 Oropetium_20150105_01726 Oropetium_20150105_01766 Oropetium_20150105_01772 Oropetium_20150105_01792 Oropetium_20150105_01811 Oropetium_20150105_01812 Oropetium_20150105_01916 Oropetium_20150105_01936 Oropetium_20150105_02062 Oropetium_20150105_02098 Oropetium_20150105_02157 Oropetium_20150105_02164 Oropetium_20150105_02195
Oropetium_20150105_02372 Oropetium_20150105_02376 Oropetium_20150105_02380 Oropetium_20150105_02518 Oropetium_20150105_02565 Oropetium_20150105_02566 Oropetium_20150105_02583 Oropetium_20150105_02616 Oropetium_20150105_02622 Oropetium_20150105_02682 Oropetium_20150105_02697 Oropetium_20150105_02709 Oropetium_20150105_02711 Oropetium_20150105_02750 Oropetium_20150105_02762 Oropetium_20150105_02764 Oropetium_20150105_02796 Oropetium_20150105_02801 Oropetium_20150105_02832 Oropetium_20150105_02907 Oropetium_20150105_02995 Oropetium_20150105_03001 Oropetium_20150105_03006 Oropetium_20150105_03014 Oropetium_20150105_03041
Oropetium_20150105_03047 Oropetium_20150105_03048 Oropetium_20150105_03105 Oropetium_20150105_03106 Oropetium_20150105_03202 Oropetium_20150105_03205 Oropetium_20150105_03229 Oropetium_20150105_03279 Oropetium_20150105_03370 Oropetium_20150105_03586 Oropetium_20150105_03601 Oropetium_20150105_03625 Oropetium_20150105_03636 Oropetium_20150105_03665 Oropetium_20150105_03764 Oropetium_20150105_03769 Oropetium_20150105_03791 Oropetium_20150105_03875 Oropetium_20150105_03894 Oropetium_20150105_03974 Oropetium_20150105_03978 Oropetium_20150105_03993 Oropetium_20150105_04049 Oropetium_20150105_04071 Oropetium_20150105_04178
Oropetium_20150105_04271 Oropetium_20150105_04360 Oropetium_20150105_04384 Oropetium_20150105_04607 Oropetium_20150105_04694 Oropetium_20150105_04707 Oropetium_20150105_04756 Oropetium_20150105_04787 Oropetium_20150105_04809 Oropetium_20150105_04946 Oropetium_20150105_04971 Oropetium_20150105_05022 Oropetium_20150105_05031 Oropetium_20150105_05062 Oropetium_20150105_05073 Oropetium_20150105_05184 Oropetium_20150105_05267 Oropetium_20150105_05271 Oropetium_20150105_05272 Oropetium_20150105_05292 Oropetium_20150105_05343 Oropetium_20150105_05389 Oropetium_20150105_05431 Oropetium_20150105_05432 Oropetium_20150105_05555
Oropetium_20150105_05595 Oropetium_20150105_05646 Oropetium_20150105_05666 Oropetium_20150105_05669 Oropetium_20150105_05670 Oropetium_20150105_05676 Oropetium_20150105_05731 Oropetium_20150105_05787 Oropetium_20150105_05794 Oropetium_20150105_05830 Oropetium_20150105_05977 Oropetium_20150105_06040 Oropetium_20150105_06146 Oropetium_20150105_06147 Oropetium_20150105_06155 Oropetium_20150105_06174 Oropetium_20150105_06176 Oropetium_20150105_06273 Oropetium_20150105_06346 Oropetium_20150105_06349 Oropetium_20150105_06377 Oropetium_20150105_06461 Oropetium_20150105_06467 Oropetium_20150105_06594 Oropetium_20150105_06680
Oropetium_20150105_06701 Oropetium_20150105_06702 Oropetium_20150105_06728 Oropetium_20150105_06756 Oropetium_20150105_06757 Oropetium_20150105_06771 Oropetium_20150105_06778 Oropetium_20150105_06864 Oropetium_20150105_06909 Oropetium_20150105_06950 Oropetium_20150105_06968 Oropetium_20150105_07044 Oropetium_20150105_07056 Oropetium_20150105_07146 Oropetium_20150105_07147 Oropetium_20150105_07175 Oropetium_20150105_07287 Oropetium_20150105_07289 Oropetium_20150105_07329 Oropetium_20150105_07346 Oropetium_20150105_07364 Oropetium_20150105_07464 Oropetium_20150105_07467 Oropetium_20150105_07563 Oropetium_20150105_07584
Oropetium_20150105_07604 Oropetium_20150105_07610 Oropetium_20150105_07633 Oropetium_20150105_07674 Oropetium_20150105_07691 Oropetium_20150105_07696 Oropetium_20150105_07742 Oropetium_20150105_07806 Oropetium_20150105_07866 Oropetium_20150105_07889 Oropetium_20150105_07890 Oropetium_20150105_07965 Oropetium_20150105_08028 Oropetium_20150105_08073 Oropetium_20150105_08081 Oropetium_20150105_08099 Oropetium_20150105_08106 Oropetium_20150105_08120 Oropetium_20150105_08140 Oropetium_20150105_08154 Oropetium_20150105_08155 Oropetium_20150105_08167 Oropetium_20150105_08174 Oropetium_20150105_08201 Oropetium_20150105_08204
Oropetium_20150105_08220 Oropetium_20150105_08229 Oropetium_20150105_08287 Oropetium_20150105_08346 Oropetium_20150105_08388 Oropetium_20150105_08434 Oropetium_20150105_08456 Oropetium_20150105_08497 Oropetium_20150105_08519 Oropetium_20150105_08545 Oropetium_20150105_08547 Oropetium_20150105_08551 Oropetium_20150105_08604 Oropetium_20150105_08625 Oropetium_20150105_08690 Oropetium_20150105_08739 Oropetium_20150105_08786 Oropetium_20150105_08840 Oropetium_20150105_08850 Oropetium_20150105_08872 Oropetium_20150105_08916 Oropetium_20150105_08954 Oropetium_20150105_08974 Oropetium_20150105_08987 Oropetium_20150105_09047
Oropetium_20150105_09057 Oropetium_20150105_09101 Oropetium_20150105_09112 Oropetium_20150105_09124 Oropetium_20150105_09152 Oropetium_20150105_09202 Oropetium_20150105_09311 Oropetium_20150105_09350 Oropetium_20150105_09353 Oropetium_20150105_09392 Oropetium_20150105_09398 Oropetium_20150105_09448 Oropetium_20150105_09487 Oropetium_20150105_09498 Oropetium_20150105_09599 Oropetium_20150105_09640 Oropetium_20150105_09687 Oropetium_20150105_09764 Oropetium_20150105_09809 Oropetium_20150105_09813 Oropetium_20150105_09846 Oropetium_20150105_09856 Oropetium_20150105_09995 Oropetium_20150105_10073 Oropetium_20150105_10160
Oropetium_20150105_10233 Oropetium_20150105_10313 Oropetium_20150105_10346 Oropetium_20150105_10423 Oropetium_20150105_10594 Oropetium_20150105_10612 Oropetium_20150105_10676 Oropetium_20150105_10759 Oropetium_20150105_10764 Oropetium_20150105_10770 Oropetium_20150105_10811 Oropetium_20150105_10825 Oropetium_20150105_10859 Oropetium_20150105_11018 Oropetium_20150105_11074 Oropetium_20150105_11075 Oropetium_20150105_11096 Oropetium_20150105_11224 Oropetium_20150105_11371 Oropetium_20150105_11388 Oropetium_20150105_11474 Oropetium_20150105_11506 Oropetium_20150105_11532 Oropetium_20150105_11634 Oropetium_20150105_11677
Oropetium_20150105_11712 Oropetium_20150105_11756 Oropetium_20150105_11786 Oropetium_20150105_11828 Oropetium_20150105_11836 Oropetium_20150105_11930 Oropetium_20150105_11960 Oropetium_20150105_11979 Oropetium_20150105_12010 Oropetium_20150105_12081 Oropetium_20150105_12110 Oropetium_20150105_12119 Oropetium_20150105_12122 Oropetium_20150105_12125 Oropetium_20150105_12126 Oropetium_20150105_12169 Oropetium_20150105_12245 Oropetium_20150105_12317 Oropetium_20150105_12323 Oropetium_20150105_12353 Oropetium_20150105_12377 Oropetium_20150105_12409 Oropetium_20150105_12489 Oropetium_20150105_12549 Oropetium_20150105_12583
Oropetium_20150105_12594 Oropetium_20150105_12647 Oropetium_20150105_12649 Oropetium_20150105_12744 Oropetium_20150105_12745 Oropetium_20150105_12777 Oropetium_20150105_12832 Oropetium_20150105_12833 Oropetium_20150105_12887 Oropetium_20150105_12893 Oropetium_20150105_12910 Oropetium_20150105_12911 Oropetium_20150105_12936 Oropetium_20150105_13066 Oropetium_20150105_13067 Oropetium_20150105_13100 Oropetium_20150105_13117 Oropetium_20150105_13129 Oropetium_20150105_13285 Oropetium_20150105_13312 Oropetium_20150105_13363 Oropetium_20150105_13383 Oropetium_20150105_13426 Oropetium_20150105_13443 Oropetium_20150105_13456
Oropetium_20150105_13483 Oropetium_20150105_13536 Oropetium_20150105_13542 Oropetium_20150105_13561 Oropetium_20150105_13623 Oropetium_20150105_13624 Oropetium_20150105_13801 Oropetium_20150105_13884 Oropetium_20150105_13899 Oropetium_20150105_13926 Oropetium_20150105_13927 Oropetium_20150105_13937 Oropetium_20150105_13989 Oropetium_20150105_14000 Oropetium_20150105_14045 Oropetium_20150105_14074 Oropetium_20150105_14112 Oropetium_20150105_14129 Oropetium_20150105_14156 Oropetium_20150105_14160 Oropetium_20150105_14191 Oropetium_20150105_14206 Oropetium_20150105_14218 Oropetium_20150105_14232 Oropetium_20150105_14234
Oropetium_20150105_14248 Oropetium_20150105_14278 Oropetium_20150105_14311 Oropetium_20150105_14320 Oropetium_20150105_14321 Oropetium_20150105_14325 Oropetium_20150105_14326 Oropetium_20150105_14391 Oropetium_20150105_14401 Oropetium_20150105_14423 Oropetium_20150105_14641 Oropetium_20150105_14669 Oropetium_20150105_14685 Oropetium_20150105_14694 Oropetium_20150105_14696 Oropetium_20150105_14762 Oropetium_20150105_14863 Oropetium_20150105_14959 Oropetium_20150105_15006 Oropetium_20150105_15124 Oropetium_20150105_15246 Oropetium_20150105_15311 Oropetium_20150105_15324 Oropetium_20150105_15325 Oropetium_20150105_15406
Oropetium_20150105_15414 Oropetium_20150105_15435 Oropetium_20150105_15450 Oropetium_20150105_15477 Oropetium_20150105_15512 Oropetium_20150105_15519 Oropetium_20150105_15552 Oropetium_20150105_15562 Oropetium_20150105_15563 Oropetium_20150105_15655 Oropetium_20150105_15700 Oropetium_20150105_15747 Oropetium_20150105_15909 Oropetium_20150105_15978 Oropetium_20150105_16070 Oropetium_20150105_16072 Oropetium_20150105_16084 Oropetium_20150105_16162 Oropetium_20150105_16193 Oropetium_20150105_16234 Oropetium_20150105_16245 Oropetium_20150105_16299 Oropetium_20150105_16446 Oropetium_20150105_16448 Oropetium_20150105_16467
Oropetium_20150105_16541 Oropetium_20150105_16722 Oropetium_20150105_16771 Oropetium_20150105_16791 Oropetium_20150105_16818 Oropetium_20150105_16820 Oropetium_20150105_16882 Oropetium_20150105_16968 Oropetium_20150105_16972 Oropetium_20150105_17000 Oropetium_20150105_17060 Oropetium_20150105_17094 Oropetium_20150105_17238 Oropetium_20150105_17246 Oropetium_20150105_17263 Oropetium_20150105_17291 Oropetium_20150105_17370 Oropetium_20150105_17396 Oropetium_20150105_17403 Oropetium_20150105_17500 Oropetium_20150105_17549 Oropetium_20150105_17568 Oropetium_20150105_17611 Oropetium_20150105_17708 Oropetium_20150105_17723
Oropetium_20150105_17735 Oropetium_20150105_17797 Oropetium_20150105_17833 Oropetium_20150105_17860 Oropetium_20150105_17899 Oropetium_20150105_17911 Oropetium_20150105_18005 Oropetium_20150105_18019 Oropetium_20150105_18063 Oropetium_20150105_18068 Oropetium_20150105_18074 Oropetium_20150105_18081 Oropetium_20150105_18085 Oropetium_20150105_18103 Oropetium_20150105_18170 Oropetium_20150105_18218 Oropetium_20150105_18220 Oropetium_20150105_18221 Oropetium_20150105_18271 Oropetium_20150105_18293 Oropetium_20150105_18346 Oropetium_20150105_18375 Oropetium_20150105_18479 Oropetium_20150105_18524 Oropetium_20150105_18696
Oropetium_20150105_18877 Oropetium_20150105_18904 Oropetium_20150105_18937 Oropetium_20150105_18972 Oropetium_20150105_18983 Oropetium_20150105_18998 Oropetium_20150105_19010 Oropetium_20150105_19019 Oropetium_20150105_19087 Oropetium_20150105_19089 Oropetium_20150105_19119 Oropetium_20150105_19144 Oropetium_20150105_19290 Oropetium_20150105_19302 Oropetium_20150105_19319 Oropetium_20150105_19331 Oropetium_20150105_19333 Oropetium_20150105_19339 Oropetium_20150105_19341 Oropetium_20150105_19393 Oropetium_20150105_19408 Oropetium_20150105_19453 Oropetium_20150105_19457 Oropetium_20150105_19479 Oropetium_20150105_19515
Oropetium_20150105_19533 Oropetium_20150105_19570 Oropetium_20150105_19601 Oropetium_20150105_19648 Oropetium_20150105_19655 Oropetium_20150105_19658 Oropetium_20150105_19725 Oropetium_20150105_19787 Oropetium_20150105_19869 Oropetium_20150105_19980 Oropetium_20150105_20045 Oropetium_20150105_20096 Oropetium_20150105_20152 Oropetium_20150105_20212 Oropetium_20150105_20443 Oropetium_20150105_20451 Oropetium_20150105_20486 Oropetium_20150105_20903 Oropetium_20150105_21025 Oropetium_20150105_21128 Oropetium_20150105_21196 Oropetium_20150105_21205 Oropetium_20150105_21249 Oropetium_20150105_21299 Oropetium_20150105_21317
Oropetium_20150105_21382 Oropetium_20150105_21438 Oropetium_20150105_21456 Oropetium_20150105_21464 Oropetium_20150105_21474 Oropetium_20150105_21499 Oropetium_20150105_21533 Oropetium_20150105_21658 Oropetium_20150105_21661 Oropetium_20150105_21711 Oropetium_20150105_21734 Oropetium_20150105_21741 Oropetium_20150105_21813 Oropetium_20150105_21850 Oropetium_20150105_21873 Oropetium_20150105_21938 Oropetium_20150105_22069 Oropetium_20150105_22086 Oropetium_20150105_22132 Oropetium_20150105_22156 Oropetium_20150105_22178 Oropetium_20150105_22191 Oropetium_20150105_22227 Oropetium_20150105_22263 Oropetium_20150105_22290
Oropetium_20150105_22472 Oropetium_20150105_22519 Oropetium_20150105_22708 Oropetium_20150105_22715 Oropetium_20150105_22749 Oropetium_20150105_22751 Oropetium_20150105_22764 Oropetium_20150105_22780 Oropetium_20150105_22787 Oropetium_20150105_22924 Oropetium_20150105_22976 Oropetium_20150105_23069 Oropetium_20150105_23074 Oropetium_20150105_23110 Oropetium_20150105_23138 Oropetium_20150105_23245 Oropetium_20150105_23298 Oropetium_20150105_23345 Oropetium_20150105_23381 Oropetium_20150105_23450 Oropetium_20150105_23455 Oropetium_20150105_23488 Oropetium_20150105_23519 Oropetium_20150105_23553 Oropetium_20150105_23585
Oropetium_20150105_23634 Oropetium_20150105_23768 Oropetium_20150105_23780 Oropetium_20150105_23799 Oropetium_20150105_23801 Oropetium_20150105_23881 Oropetium_20150105_23895 Oropetium_20150105_23909 Oropetium_20150105_23961 Oropetium_20150105_23984 Oropetium_20150105_24023 Oropetium_20150105_24051 Oropetium_20150105_24079 Oropetium_20150105_24092 Oropetium_20150105_24093 Oropetium_20150105_24136 Oropetium_20150105_24178 Oropetium_20150105_24200 Oropetium_20150105_24274 Oropetium_20150105_24287 Oropetium_20150105_24295 Oropetium_20150105_24310 Oropetium_20150105_24313 Oropetium_20150105_24354 Oropetium_20150105_24394
Oropetium_20150105_24400 Oropetium_20150105_24424 Oropetium_20150105_24433 Oropetium_20150105_24521 Oropetium_20150105_24563 Oropetium_20150105_24653 Oropetium_20150105_24707 Oropetium_20150105_24750 Oropetium_20150105_24794 Oropetium_20150105_24822 Oropetium_20150105_24838 Oropetium_20150105_24924 Oropetium_20150105_25025 Oropetium_20150105_25057 Oropetium_20150105_25142 Oropetium_20150105_25158 Oropetium_20150105_25169 Oropetium_20150105_25182 Oropetium_20150105_25233 Oropetium_20150105_25236 Oropetium_20150105_25237 Oropetium_20150105_25287 Oropetium_20150105_25290 Oropetium_20150105_25474 Oropetium_20150105_25513
Oropetium_20150105_25544 Oropetium_20150105_25687 Oropetium_20150105_25787 Oropetium_20150105_25813 Oropetium_20150105_25834 Oropetium_20150105_25843 Oropetium_20150105_25845 Oropetium_20150105_25854 Oropetium_20150105_25903 Oropetium_20150105_26010 Oropetium_20150105_26019 Oropetium_20150105_26064 Oropetium_20150105_26069 Oropetium_20150105_26090 Oropetium_20150105_26094 Oropetium_20150105_26147 Oropetium_20150105_26164 Oropetium_20150105_26180 Oropetium_20150105_26194 Oropetium_20150105_26221 Oropetium_20150105_26261 Oropetium_20150105_26298 Oropetium_20150105_26299 Oropetium_20150105_26364 Oropetium_20150105_26412
Oropetium_20150105_26468 Oropetium_20150105_26516 Oropetium_20150105_26568 Oropetium_20150105_26577 Oropetium_20150105_26591 Oropetium_20150105_26605 Oropetium_20150105_26627 Oropetium_20150105_26705 Oropetium_20150105_26768 Oropetium_20150105_26789 Oropetium_20150105_26809 Oropetium_20150105_26861 Oropetium_20150105_26887 Oropetium_20150105_26916 Oropetium_20150105_26930 Oropetium_20150105_26938 Oropetium_20150105_26939 Oropetium_20150105_26970 Oropetium_20150105_27008 Oropetium_20150105_27050 Oropetium_20150105_27082 Oropetium_20150105_27137 Oropetium_20150105_27165 Oropetium_20150105_27166 Oropetium_20150105_27193
Oropetium_20150105_27227 Oropetium_20150105_27279 Oropetium_20150105_27299 Oropetium_20150105_27311 Oropetium_20150105_27357 Oropetium_20150105_27380 Oropetium_20150105_27384 Oropetium_20150105_27402 Oropetium_20150105_27405 Oropetium_20150105_27445 Oropetium_20150105_27479 Oropetium_20150105_27515 Oropetium_20150105_27519 Oropetium_20150105_27523 Oropetium_20150105_27630 Oropetium_20150105_27654 Oropetium_20150105_27681 Oropetium_20150105_27732 Oropetium_20150105_27815 Oropetium_20150105_27820 Oropetium_20150105_27847 Oropetium_20150105_27857 Oropetium_20150105_27974 Oropetium_20150105_27977 Oropetium_20150105_28034
Oropetium_20150105_28059 Oropetium_20150105_28062 Oropetium_20150105_28139 Oropetium_20150105_28256 Oropetium_20150105_28270 Oropetium_20150105_28271 Oropetium_20150105_28288 Oropetium_20150105_28294 Oropetium_20150105_28307 Oropetium_20150105_28345 Oropetium_20150105_28375 Oropetium_20150105_28415 Oropetium_20150105_28422
